Notch signaling pathway - Silurus meridionalis (southern catfish)
KEGG pathway smeo04330
Organism: Silurus meridionalis (southern catfish) (Eukaryotes > Animals > Fishes > Siluriformes)
Projected from a reference pathway through KEGG orthologs, so not all of it need apply to this organism.
Class: Environmental Information Processing > Signal transduction

Interactions and regulation (reference wiring, genes placed by orthology):
- lfng/mfng/rfng activates and inhibits notch1b group (notch1b, notch1a, notch2, notch3).
- notch1b group activates dtx2 group (dtx2, dtx4a, dtx3lb.2, dtx4b, si:dkey-3h3.3).
- notch1b group is linked to rbpja/rbpjb/rbpjl via Notch intracellular domain.
- rbpja/rbpjb/rbpjl induces expression of hes1, hey1/heyl/hey2 and nrarpb/nrarpa.
- rbpja/rbpjb/rbpjl binds snw1.
- dll4 group (dll4, dla, dlb, dld, dlc) activates notch1b group.
- jag1a/jag2b/jag2a activates and inhibits notch1b group.
- adam17b/adam17a activates notch1b group.
- numb/numbl inhibits notch1b group.
- itcha/itchb inhibits notch1b group by ubiquitination.
- The complex of aph1b/zgc:114200 + psen1/psen2 + psenen + ncstn activates notch1b group.
- The complex of crebbpa group (crebbpa, ep300b, ep300a, crebbpb, kat2b, kat2a) + maml3/maml1/zmp:0000001236 activates rbpja/rbpjb/rbpjl.
- dvl3a/dvl2/124395469 [DVL] inhibits notch1b group.
- si:ch1073-335m2.2 inhibits rbpja/rbpjb/rbpjl.
- The complex of hdac1 + ctbp2l group (ctbp2l, ctbp2a, 124386316 [CTBP], 124386346 [CTBP]) inhibits rbpja/rbpjb/rbpjl.
- hes1 inhibits rbpja/rbpjb/rbpjl.
- The complex of hdac1 + tle3b group (tle3b, tle2b, tle2a, tle3a) inhibits rbpja/rbpjb/rbpjl.
- The complex of hdac1 + cirsr + ncor2 inhibits rbpja/rbpjb/rbpjl.
- nrarpb/nrarpa inhibits rbpja/rbpjb/rbpjl.
- atxn1a group (atxn1a, atxn1b, atxn1l, zmp:0000000926, 124402144 [ATXN1]) inhibits rbpja/rbpjb/rbpjl.

Genes:
- dvl3a (124387750): segment polarity protein dishevelled homolog DVL-3a [K02353]
- dvl2 (124387764): segment polarity protein dishevelled homolog DVL-2 [K02353]
- 124395469: segment polarity protein dishevelled homolog DVL-3 [K02353]
- notch1b (124380402): Notch 1 [K02599]
- notch1a (124398019): Notch 1 [K02599]
- 124386316: C-terminal-binding protein 1 isoform X1 [K04496; EC 1.1.1.428]
- 124386346: C-terminal-binding protein 1 isoform X1 [K04496; EC 1.1.1.428]
- ctbp2l (124388862): C-terminal binding protein 2, like [K04496; EC 1.1.1.428]
- ctbp2a (124390061): C-terminal-binding protein 2a isoform X1 [K04496; EC 1.1.1.428]
- tle3b (124379708): transducin-like enhancer protein 3-B isoform X1 [K04497]
- tle2b (124391015): transducin-like enhancer protein 4 isoform X1 [K04497]
- tle2a (124391121): transducin-like enhancer protein 2a isoform X1 [K04497]
- tle3a (124395598): transducin-like enhancer protein 3-A isoform X1 [K04497]
- crebbpa (124379693): LOW QUALITY PROTEIN: CREB-binding protein [K04498; EC 2.3.1.48]
- ep300b (124382004): LOW QUALITY PROTEIN: histone acetyltransferase p300 [K04498; EC 2.3.1.48]
- ep300a (124389343): histone acetyltransferase p300 isoform X1 [K04498; EC 2.3.1.48]
- crebbpb (124396686): CREB binding protein b isoform X1 [K04498; EC 2.3.1.48]
- psen1 (124390553): presenilin-1 [K04505; EC 3.4.23.-]
- psen2 (124378381): presenilin-2 [K04522; EC 3.4.23.-]
- itcha (124387127): itchy E3 ubiquitin protein ligase a [K05632; EC 2.3.2.26]
- itchb (124398908): itchy E3 ubiquitin protein ligase b isoform X1 [K05632; EC 2.3.2.26]
- lfng (124376366): beta-1,3-N-acetylglucosaminyltransferase lunatic fringe [K05948; EC 2.4.1.222]
- mfng (124379746): beta-1,3-N-acetylglucosaminyltransferase manic fringe [K05948; EC 2.4.1.222]
- rfng (124389136): beta-1,3-N-acetylglucosaminyltransferase radical fringe isoform X1 [K05948; EC 2.4.1.222]
- dll4 (124376985): delta [K06051]
- dla (124377794): delta [K06051]
- dlb (124378854): delta [K06051]
- dld (124394664): delta [K06051]
- dlc (124395080): delta [K06051]
- jag1a (124378337): jagged-1 [K06052]
- rbpja (124381567): recombining binding protein suppressor of hairless [K06053]
- rbpjb (124387595): recombining binding protein suppressor of hairless [K06053]
- rbpjl (124390556): recombining binding protein suppressor of hairless [K06053]
- hes1 (124387554): hairy-related 6 [K06054]
- numb (124389898): LOW QUALITY PROTEIN: protein numb homolog [K06057]
- numbl (124394685): numb-like protein isoform X1 [K06057]
- dtx2 (124379182): probable E3 ubiquitin-protein ligase DTX2 isoform X1 [K06058; EC 2.3.2.27]
- si:dkey-3h3.3 (124380323): E3 ubiquitin-protein ligase DTX3L [K06058; EC 2.3.2.27]
- dtx4a (124387726): E3 ubiquitin-protein ligase DTX4a [K06058; EC 2.3.2.27]
- dtx3lb.2 (124402168): E3 ubiquitin-protein ligase DTX3L [K06058; EC 2.3.2.27]
- dtx4b (124402195): E3 ubiquitin-protein ligase DTX1 [K06058; EC 2.3.2.27]
- adam17b (124377472): disintegrin and metalloproteinase domain-containing protein 17 [K06059; EC 3.4.24.86]
- adam17a (124390219): disintegrin and metalloproteinase domain-containing protein 17a isoform X1 [K06059; EC 3.4.24.86]
- maml3 (124377846): mastermind [K06061]
- maml1 (124385665): mastermind [K06061]
- zmp:0000001236 (124394595): mastermind [K06061]
- kat2b (124382071): histone acetyltransferase KAT2B isoform X1 [K06062; EC 2.3.1.48]
- kat2a (124397281): histone acetyltransferase KAT2A [K06062; EC 2.3.1.48]
- snw1 (124401871): SNW domain-containing protein 1 [K06063]
- ncor2 (124399434): nuclear receptor co-repressor 2 [K06065]
- cirsr (124382850): CBF1 interacting corepressor [K06066]
- hdac1 (124382169): histone deacetylase 1 [K06067; EC 3.5.1.98]
- psenen (124394709): presenilin enhancer 2 [K06170]
- ncstn (124403062): nicastrin [K06171]
- aph1b (124391570): gamma-secretase subunit APH-1 [K06172]
- zgc:114200 (124393809): gamma-secretase subunit APH-1 [K06172]
- hey1 (124376062): hairy and enhancer of split related with YRPW motif [K09091]
- heyl (124376141): hairy and enhancer of split related with YRPW motif [K09091]
- hey2 (124377468): hairy and enhancer of split related with YRPW motif [K09091]
- notch2 (124399649): Notch 2 [K20994]
- notch3 (124376329): Notch 3 [K20995]
- jag2b (124377053): jagged-2 [K21635]
- jag2a (124396404): jagged-2 [K21635]
- atxn1a (124375944): ataxin-1 [K23616]
- atxn1b (124384438): ataxin-1 [K23616]
- atxn1l (124391335): ataxin-1 [K23616]
- zmp:0000000926 (124399279): ataxin-1 [K23616]
- 124402144: ataxin-1 [K23616]
- si:ch1073-335m2.2 (124402138): Msx2-interacting protein [K25100]
- nrarpb (124381023): Notch-regulated ankyrin repeat-containing protein [K26480]
- nrarpa (124393822): Notch-regulated ankyrin repeat-containing protein [K26480]
